# Manes.01G029300 targets

Organism: Manihot esculenta
Source: PlantRegMap
Method: promoter scan with the factor's binding motif, no further support

Genes with the motif in their promoter (272):
Manes.01G014200, Manes.01G032400, Manes.01G046600, Manes.01G064700, Manes.01G070500, Manes.01G071700, Manes.01G077500, Manes.01G083700, Manes.01G092300, Manes.01G103400, Manes.01G109800, Manes.01G113400, Manes.01G114300, Manes.01G114400, Manes.01G120900, Manes.01G129900, Manes.01G130700, Manes.01G131700, Manes.01G133600, Manes.01G134700, Manes.01G153900, Manes.01G160300, Manes.01G164600, Manes.01G179900, Manes.01G182100,
Manes.01G192500, Manes.01G200600, Manes.01G215800, Manes.01G233500, Manes.01G246700, Manes.01G254800, Manes.02G002100, Manes.02G022900, Manes.02G032200, Manes.02G032500, Manes.02G054500, Manes.02G056300, Manes.02G059400, Manes.02G060300, Manes.02G070600, Manes.02G071400, Manes.02G075400, Manes.02G079000, Manes.02G080900, Manes.02G083700, Manes.02G087600, Manes.02G088600, Manes.02G094000, Manes.02G094100, Manes.02G108200,
Manes.02G141100, Manes.02G158100, Manes.02G166400, Manes.02G171100, Manes.02G172100, Manes.02G179400, Manes.02G192700, Manes.02G204800, Manes.02G220400, Manes.03G013600, Manes.03G015900, Manes.03G026100, Manes.03G026200, Manes.03G028400, Manes.03G029900, Manes.03G034000, Manes.03G034200, Manes.03G046800, Manes.03G067800, Manes.03G104300, Manes.03G134100, Manes.03G134200, Manes.03G147000, Manes.03G147100, Manes.03G150200,
Manes.04G013100, Manes.04G047700, Manes.04G055100, Manes.04G058100, Manes.04G059100, Manes.04G100200, Manes.04G120600, Manes.04G137000, Manes.04G147300, Manes.05G008400, Manes.05G010700, Manes.05G023500, Manes.05G025000, Manes.05G028400, Manes.05G031400, Manes.05G041000, Manes.05G104200, Manes.05G107300, Manes.05G120700, Manes.05G133200, Manes.05G152100, Manes.05G152200, Manes.05G155500, Manes.05G163300, Manes.05G175100,
Manes.05G178800, Manes.05G185700, Manes.05G194100, Manes.05G195800, Manes.05G196300, Manes.06G012300, Manes.06G023700, Manes.06G035300, Manes.06G049000, Manes.06G056500, Manes.06G068100, Manes.06G073400, Manes.06G103800, Manes.06G106700, Manes.06G108800, Manes.06G128400, Manes.06G137400, Manes.06G137900, Manes.06G142200, Manes.06G156100, Manes.06G159100, Manes.06G162800, Manes.06G162900, Manes.06G166500, Manes.06G166600,
Manes.06G167700, Manes.06G176700, Manes.07G012800, Manes.07G034300, Manes.07G060100, Manes.07G067500, Manes.07G100000, Manes.07G116900, Manes.07G120600, Manes.07G122500, Manes.07G138700, Manes.07G142600, Manes.08G007500, Manes.08G011700, Manes.08G012000, Manes.08G023700, Manes.08G045800, Manes.08G053000, Manes.08G054000, Manes.08G060800, Manes.08G061300, Manes.08G072800, Manes.08G088700, Manes.08G094900, Manes.08G126900,
Manes.08G160900, Manes.08G163000, Manes.09G000100, Manes.09G012600, Manes.09G027900, Manes.09G034400, Manes.09G042200, Manes.09G051600, Manes.09G057500, Manes.09G072000, Manes.09G081600, Manes.09G151600, Manes.09G158500, Manes.10G005900, Manes.10G021200, Manes.10G029600, Manes.10G034200, Manes.10G053100, Manes.10G053800, Manes.10G073700, Manes.10G101700, Manes.10G112700, Manes.10G123300, Manes.10G134200, Manes.10G134400,
Manes.10G144500, Manes.11G000600, Manes.11G001500, Manes.11G018600, Manes.11G036100, Manes.11G038600, Manes.11G048900, Manes.11G069000, Manes.11G083300, Manes.11G102600, Manes.11G122300, Manes.11G129200, Manes.11G139700, Manes.11G142600, Manes.11G165400, Manes.12G009200, Manes.12G029700, Manes.12G049300, Manes.12G074000, Manes.12G079400, Manes.12G120700, Manes.12G136000, Manes.12G143600, Manes.12G157900, Manes.13G028900,
Manes.13G061800, Manes.13G068900, Manes.13G103100, Manes.13G107500, Manes.13G124300, Manes.13G126000, Manes.13G132500, Manes.13G135000, Manes.13G146400, Manes.14G028200, Manes.14G042900, Manes.14G043100, Manes.14G093600, Manes.14G097400, Manes.14G097500, Manes.14G103200, Manes.14G105700, Manes.14G127800, Manes.14G141000, Manes.14G164900, Manes.14G172900, Manes.15G042600, Manes.15G045700, Manes.15G067200, Manes.15G074100,
Manes.15G092500, Manes.15G093600, Manes.15G120800, Manes.15G132600, Manes.15G139500, Manes.15G143400, Manes.15G150600, Manes.15G151200, Manes.16G004900, Manes.16G005100, Manes.16G020000, Manes.16G024500, Manes.16G032000, Manes.16G052600, Manes.16G080500, Manes.16G096700, Manes.16G101500, Manes.16G101800, Manes.16G102300, Manes.16G104100, Manes.16G104700, Manes.16G119000, Manes.16G120200, Manes.16G125100, Manes.16G137900,
Manes.17G032100, Manes.17G071500, Manes.17G082400, Manes.17G086300, Manes.17G091300, Manes.17G097400, Manes.17G106200, Manes.17G120800, Manes.18G007300, Manes.18G010400, Manes.18G042900, Manes.18G048600, Manes.18G052200, Manes.18G074100, Manes.18G107800, Manes.18G121900, Manes.18G125400, Manes.18G136500, Manes.S016400, Manes.S039900, Manes.S048200, Manes.S105200
